DTTP biosynthesis in Koleobacter methoxysyntrophicus

Class: Pyrimidine metabolism. Proteins placed by automatic annotation (unreviewed entries).

Member: thymidylate synthase (FAD) (EC 2.1.1.148). Genes: thyX (H0A61_01300, A0A8A0RNC7)
  dUMP + (6R)-5,10-methylene-5,6,7,8-tetrahydrofolate + NADPH + H(+) = dTMP + (6S)-5,6,7,8-tetrahydrofolate + NADP(+) [RHEA:29043]
